MapMan bin: Vesicle trafficking > Golgi-ER retrograde trafficking > vesicle tethering > COG tethering complex > component COG4
Species: Gossypium hirsutum
Database: MapMan bin assignment (PLAZA 5.0)
Identifier: 22.2.3.1.4
Parent bin: Vesicle trafficking > Golgi-ER retrograde trafficking > vesicle tethering > COG tethering complex

Genes assigned to this bin (4):
- Gohir.D02G107800
- Gohir.A06G116700
- Gohir.A02G090600
- Gohir.D06G121400
